One subsystem of AGORA2 Akkermansia muciniphila YL44, a genome-scale metabolic model of Akkermansia muciniphila YL44, version 2.01: 11 reactions and 10 genes.

reaction | equation | compartment | EC | gene rule | PMID
ATP phosphoribosyltransferase | ATP + 5-Phospho-alpha-D-ribose 1-diphosphate → Diphosphate + 1-(5-Phosphoribosyl)-ATP | cytosol | 2.4.2.17 | Akkermansia_muciniphila_YL44__.RAST.CDS.251 | -
phosphoribosyl-ATP pyrophosphatase | H2O + 1-(5-Phosphoribosyl)-ATP → H+ + Diphosphate + 1-(5-Phosphoribosyl)-AMP | cytosol | 3.6.1.31 | unknown gene and Akkermansia_muciniphila_YL44__.RAST.CDS.2305 | -
phosphoribosyl-AMP cyclohydrolase | H2O + 1-(5-Phosphoribosyl)-AMP → 1-(5-Phosphoribosyl)-5-[(5-phosphoribosylamino)methylideneamino]imidazole-4-carboxamide | cytosol | 3.5.4.19 | unknown gene and Akkermansia_muciniphila_YL44__.RAST.CDS.2305 | -
1-(5-phosphoribosyl)-5-[(5-phosphoribosylamino)methylideneamino)imidazole-4-carboxamide isomerase | 1-(5-Phosphoribosyl)-5-[(5-phosphoribosylamino)methylideneamino]imidazole-4-carboxamide ⇌ 5-[(5-phospho-1-deoxyribulos-1-ylamino)methylideneamino]-1-(5-phosphoribosyl)imidazole-4-carboxamide | cytosol | 5.3.1.16 | Akkermansia_muciniphila_YL44__.RAST.CDS.645 | -
Imidazole-glycerol-3-phosphate synthase | L-glutamine + 5-[(5-phospho-1-deoxyribulos-1-ylamino)methylideneamino]-1-(5-phosphoribosyl)imidazole-4-carboxamide → 5-Amino-1-(5-Phospho-D-ribosyl)imidazole-4-carboxamide + D-erythro-1-(Imidazol-4-yl)glycerol 3-phosphate + L-glutamate + H+ | cytosol | 2.4.2.- | Akkermansia_muciniphila_YL44__.RAST.CDS.664 and Akkermansia_muciniphila_YL44__.RAST.CDS.2589 | -
imidazoleglycerol-phosphate dehydratase | D-erythro-1-(Imidazol-4-yl)glycerol 3-phosphate → H2O + 3-(Imidazol-4-yl)-2-oxopropyl phosphate | cytosol | 4.2.1.19 | Akkermansia_muciniphila_YL44__.RAST.CDS.663 | -
Histidinol-phosphate aminotransferase (EC 2.6.1.9) | 2-Oxoglutarate + L-Histidinol phosphate ⇌ L-glutamate + 3-(Imidazol-4-yl)-2-oxopropyl phosphate | cytosol | 2.6.1.9 | Akkermansia_muciniphila_YL44__.RAST.CDS.1497 and unknown gene | -
histidinol-phosphatase | H2O + L-Histidinol phosphate → L-Histidinol + phosphate | cytosol | 3.1.3.15 | Akkermansia_muciniphila_YL44__.RAST.CDS.609 | -
L-histidinol:NAD+ oxidoreductase | L-Histidinol + NAD+ ⇌ H+ + L-Histidinal + NADH | cytosol | - | Akkermansia_muciniphila_YL44__.RAST.CDS.988 | -
L-histidinal:NAD+ oxidoreductase | H2O + L-Histidinal + NAD+ → 2 H+ + L-histidine + NADH | cytosol | - | Akkermansia_muciniphila_YL44__.RAST.CDS.988 | -
iad[c] amidohydrolase | H2O + Indole-3-acetamide → indole-3-acetate + Ammonium | cytosol | 3.5.1.4 | Akkermansia_muciniphila_YL44__.RAST.CDS.1472 | -

Subsystem: Histidine metabolism